Organism: Rahnella woolbedingensis. Proteins placed by automatic annotation (unreviewed entries).

Member: glucosamine-1-phosphate N-acetyltransferase (EC 2.3.1.157); UDP-N-acetylglucosamine diphosphorylase (EC 2.7.7.23). Genes: glmU (D6C13_16495, A0A419N6I0)
  alpha-D-glucosamine 1-phosphate + acetyl-CoA = N-acetyl-alpha-D-glucosamine 1-phosphate + CoA + H(+) [RHEA:13725]
  N-acetyl-alpha-D-glucosamine 1-phosphate + UTP + H(+) = UDP-N-acetyl-alpha-D-glucosamine + diphosphate [RHEA:13509]

Pathway: LPS lipid A biosynthesis (bacterial outer membrane biogenesis) in Rahnella woolbedingensis.
